Glycolysis / Gluconeogenesis in Idiomarina xiamenensis 10 D 4
Subsystem of EMBL GEMs Idiomarina xiamenensis 10 D 4, a genome-scale metabolic model of Idiomarina xiamenensis 10 D 4. It holds 15 reactions and 17 genes.
The model file names no subsystems; reactions are grouped by the subsystem or pathway that their identifiers have in BiGG, VMH, KEGG or MetaCyc, so a group may be only a fragment of its pathway.

1. Alcohol dehydrogenase (ethanol, NADP), EC 1.1.1.1, 1.1.1.184, 1.1.1.2
   Ethanol + NADP+ <-> Acetaldehyde + H+ + NADPH  (cytosol)
   Genes: WP_008488104.1

2. Enolase, EC 4.2.1.11
   D-Glycerate 2-phosphate <-> H2O + Phosphoenolpyruvate  (cytosol)
   Genes: WP_008487953.1

3. Pyruvate kinase, EC 2.7.1.40
   ADP + H+ + Phosphoenolpyruvate -> ATP + Pyruvate  (cytosol)
   Genes: WP_008487370.1 or WP_008487485.1

4. Pyruvate dehydrogenase, EC 2.3.1.12
   CoA + NAD+ + Pyruvate -> Acetyl-CoA + CO2 + NADH  (cytosol)
   Genes: WP_008487676.1 and WP_008487677.1 and WP_008487678.1

5. Phosphoenolpyruvate synthase, EC 2.7.9.2
   ATP + H2O + Pyruvate -> AMP + 2 H+ + Phosphoenolpyruvate + Phosphate  (cytosol)
   Genes: WP_008487405.1

6. Glucose 6 phosphate isomerase, EC 5.3.1.9
   Beta D glucose 6 phosphate <-> D-Fructose 6-phosphate  (cytosol)
   Genes: WP_083849650.1

7. Fructose 6-phosphate aldolase, EC 4.1.2
   D-Fructose 6-phosphate <-> Dihydroxyacetone + Glyceraldehyde 3-phosphate  (cytosol)

8. Fructose-bisphosphate aldolase, EC 4.1.2.13
   D-Fructose 1,6-bisphosphate <-> Dihydroxyacetone phosphate + Glyceraldehyde 3-phosphate  (cytosol)
   Genes: WP_008486993.1

9. Triose-phosphate isomerase, EC 5.3.1.1
   Dihydroxyacetone phosphate <-> Glyceraldehyde 3-phosphate  (cytosol)
   Genes: WP_008490059.1

10. Glyceraldehyde-3-phosphate dehydrogenase, EC 1.2.1.59
   Glyceraldehyde 3-phosphate + NAD+ + Phosphate <-> 3-Phospho-D-glyceroyl phosphate + H+ + NADH  (cytosol)
   Genes: WP_008487482.1

11. Phosphoglycerate kinase, EC 2.7.2.3
   3-Phospho-D-glycerate + ATP <-> 3-Phospho-D-glyceroyl phosphate + ADP  (cytosol)
   Genes: WP_008486992.1

12. Phosphofructokinase, EC 2.7.1.11
   ATP + D-Fructose 6-phosphate -> ADP + D-Fructose 1,6-bisphosphate + H+  (cytosol)
   Genes: WP_083849662.1

13. Fructose-bisphosphatase, EC 3.1.3.11
   D-Fructose 1,6-bisphosphate + H2O -> D-Fructose 6-phosphate + Phosphate  (cytosol)
   Genes: WP_008486922.1

14. Glucose-6-phosphate isomerase, EC 5.3.1.9
   D-Glucose 6-phosphate <-> D-Fructose 6-phosphate  (cytosol)
   Genes: WP_083849650.1

15. Phosphoglycerate mutase, EC 5.4.2.12
   D-Glycerate 2-phosphate <-> 3-Phospho-D-glycerate  (cytosol)
   Genes: WP_008488413.1 or WP_008489388.1